tetrapyrrole biosynthesis I (from glutamate)

Organism: Rosa chinensis
Source: RchinensisCyc enzyme list, placed on PMN pathways by enzyme name (computationally predicted pathway/genome database)

Identifier: PWY-5188
Pathway class: Tetrapyrrole Biosynthesis
Part of: superpathay of heme b biosynthesis from glutamate
Linked pathways: uroporphyrinogen-III -> heme b biosynthesis II (oxygen-independent) -> siroheme biosynthesis
Evidence in the reference record: experimental

Summary (from the reference record of this pathway):
Tetrapyrroles are compounds whose molecules have four rings of the pyrrole type, generally linked together by single-atom bridges between the alpha positions of the five-membered pyrrole rings. Tetrapyrroles function as a metal-binding cofactor in many important enzymes, proteins and pigments, such as heme, chlorophyll, cobalamine (vitamin B12), siroheme, and cofator F430. The biosynthesis of all of these cofactors start in a similar manner, with the production of the intermediate uroporphyrinogen-III. This intermediate is an important branch point: its methylation directs it toward siroheme, cobalamin or cofactor F430 synthesis, while decarboxylation directs it toward the synthesis of heme and chlorophyll [PMID 14633982]. The tetrapyrrole biosynthetic pathway shown here, which starts with glutamate, is found in plants, many bacteria (including Escherichia coli), and the archaea. The bisynthetic pathway proceed proceed through the important intermediate uroporphyrinogen-III, which is a major branch point that leads to biosynthesis of different tetrapyrrole compounds.

Steps:
1. a tRNAglu + L-glutamate + ATP => an L-glutamyl-[tRNAGlu] + diphosphate + AMP (EC 6.1.1.17; GLURS-RXN)
   no enzyme is linked to this step in the database
2. an L-glutamyl-[tRNAGlu] + NADPH + H+ => (S)-4-amino-5-oxopentanoate + NADP+ + a tRNAglu (EC 1.2.1.70; GLUTRNAREDUCT-RXN)
   enzyme: glutamyl-tRNA reductase, encoded by RcHm_v2.0_Chr7g0233071, RcHm_v2.0_Chr6g0269231
3. (S)-4-amino-5-oxopentanoate => 5-aminolevulinate (EC 5.4.3.8; GSAAMINOTRANS-RXN)
   enzyme: glutamate-1-semialdehyde aminotransferase, encoded by RcHm_v2.0_Chr7g0189421, RcHm_v2.0_Chr7g0199581, RcHm_v2.0_Chr7g0199591
4. 2 5-aminolevulinate => H+ + 2 H2O + porphobilinogen (EC 4.2.1.24; PORPHOBILSYNTH-RXN)
   enzyme: porphobilinogen synthase, encoded by RcHm_v2.0_Chr6g0296081
5. 4 porphobilinogen + H2O => preuroporphyrinogen + 4 ammonium (EC 2.5.1.61; OHMETHYLBILANESYN-RXN)
   enzyme: hydroxymethylbilane synthase, encoded by RcHm_v2.0_Chr4g0446801, RcHm_v2.0_Chr1g0330101
6. preuroporphyrinogen => uroporphyrinogen-III + H2O (EC 4.2.1.75; UROGENIIISYN-RXN)
   enzyme: uroporphyrinogen-III synthase, encoded by RcHm_v2.0_Chr6g0307161

Genes (9): RcHm_v2.0_Chr7g0233071, RcHm_v2.0_Chr6g0269231, RcHm_v2.0_Chr7g0189421, RcHm_v2.0_Chr7g0199581, RcHm_v2.0_Chr7g0199591, RcHm_v2.0_Chr6g0296081, RcHm_v2.0_Chr4g0446801, RcHm_v2.0_Chr1g0330101, RcHm_v2.0_Chr6g0307161
